Exchange/demand reaction in Rhodococcus rhodochrous ATCC 21198
Subsystem of AGORA2 Rhodococcus rhodochrous ATCC 21198, a genome-scale metabolic model of Rhodococcus rhodochrous ATCC 21198, version 2.01. It holds 144 reactions and 109 genes.

1. Demand for ATP, Cytosolic
   ATP + Water -> ADP + proton + hydrogenphosphate  (cytosol)

2. DNA replication
   -> DNA replication  (cytosol)
   Genes: (g.214743.CDS.5839 or g.214743.CDS.5419) and unknown gene and g.214743.CDS.1031 and g.214743.CDS.2167 and g.214743.CDS.2642 and g.214743.CDS.602 and unknown genes and g.214743.CDS.4136 and g.214743.CDS.4337 and g.214743.CDS.5434 and g.214743.CDS.5216 and (g.214743.CDS.2281 or g.214743.CDS.5019) and g.214743.CDS.2279 and g.214743.CDS.190 and unknown genes and g.214743.CDS.2434 and g.214743.CDS.3157 and g.214743.CDS.2821 and unknown genes and g.214743.CDS.3037

3. Protein biosynthesis
   -> Protein biosynthesis  (cytosol)
   Genes: g.214743.CDS.1079 and g.214743.CDS.4993 and g.214743.CDS.3609 and g.214743.CDS.1996 and g.214743.CDS.5764 and g.214743.CDS.567 and g.214743.CDS.3343 and unknown gene and g.214743.CDS.5925 and g.214743.CDS.5808 and (g.214743.CDS.1369 or g.214743.CDS.388) and g.214743.CDS.2447 and g.214743.CDS.5837 and g.214743.CDS.5125 and g.214743.CDS.5387 and g.214743.CDS.5914 and g.214743.CDS.5695 and g.214743.CDS.5776 and g.214743.CDS.945 and g.214743.CDS.5577 and g.214743.CDS.5944 and g.214743.CDS.5831 and g.214743.CDS.3008 and g.214743.CDS.3523 and g.214743.CDS.5069 and g.214743.CDS.3583 and g.214743.CDS.5565 and g.214743.CDS.3276 and g.214743.CDS.3524 and g.214743.CDS.5638 and g.214743.CDS.5583 and g.214743.CDS.5269 and unknown gene and g.214743.CDS.3844 and g.214743.CDS.81 and g.214743.CDS.3056 and g.214743.CDS.5693 and g.214743.CDS.2718 and g.214743.CDS.3441 and g.214743.CDS.5798 and g.214743.CDS.5474 and (g.214743.CDS.1249 or g.214743.CDS.115) and g.214743.CDS.4964 and g.214743.CDS.733 and g.214743.CDS.1154 and g.214743.CDS.5184 and unknown gene and g.214743.CDS.550 and g.214743.CDS.5867 and g.214743.CDS.5789 and (g.214743.CDS.5729 or g.214743.CDS.993) and g.214743.CDS.1916 and g.214743.CDS.4495 and (g.214743.CDS.1621 or g.214743.CDS.43) and g.214743.CDS.135 and g.214743.CDS.3195 and g.214743.CDS.4827 and (g.214743.CDS.3081 or g.214743.CDS.1701) and g.214743.CDS.5513 and g.214743.CDS.660 and g.214743.CDS.5332 and g.214743.CDS.5297 and unknown gene and (g.214743.CDS.4376 or g.214743.CDS.1277) and g.214743.CDS.5543 and g.214743.CDS.5622 and g.214743.CDS.708 and g.214743.CDS.3007 and g.214743.CDS.1272 and g.214743.CDS.5611 and g.214743.CDS.4570 and g.214743.CDS.92 and g.214743.CDS.5506 and g.214743.CDS.5085 and g.214743.CDS.1525 and (g.214743.CDS.3474 or g.214743.CDS.2179) and (g.214743.CDS.1606 or g.214743.CDS.5020)

4. RNA transcription
   -> RNA transcription  (cytosol)
   Genes: g.214743.CDS.4820 and g.214743.CDS.4713 and g.214743.CDS.1318 and unknown gene and g.214743.CDS.5392 and g.214743.CDS.5685 and unknown gene and g.214743.CDS.3845 and g.214743.CDS.2621 and g.214743.CDS.2176 and g.214743.CDS.3563 and g.214743.CDS.3893 and unknown gene

Boundary reactions, cytosol, leaves the system: 4-Hydroxy-benzyl alcohol; 5-Methylthio-D-ribose; Biotin; L-homocysteine; KDO(2)-lipid IV(A) with laurate; teichuronic acid (GlcA + GalNac, 45 repeating unit).

Boundary reactions, cytosol, both ways: 4,5-dihydroxy-2,3-pentanedione; Produced biomass; Peptidoglycan polymer (n-1 subunits).

Boundary reactions, extracellular space, both ways: 2-Hydroxyphenylacetate; (3,4-dihydroxyphenyl)acetate; L-dopa; 3-Hydroxyphenylacetate; 3-methyl-2-oxopentanoate; 4-Aminobutanoate; 4-Aminobenzoate; 4-hydroxybenzoate; (4-hydroxyphenyl)acetaldehyde; 5-hydroxy-L-tryptophan; Acetate; Acetaldehyde; N-acetyl-D-glucosamine; Adenosylcobalamin; 2-Oxoglutarate; L-alanyl-L-aspartate; L-alanyl-L-glutamine; L-alanyl-L-glutamate; L-alanylglycine; L-alanyl-L-histidine; L-alanyl-L-leucine; L-alanyl-L-threonine; L-arabinose; Arbutin; arsenite; arsenate; Biotin; benzoate; Benzamide; calcium(2+); Cob(I)alamin; Cob(II)alamin; Cadmium; L-cysteinylglycine; Choline; Citrate; Chloride; Carbon dioxide; Co2+; cytosine; Cu2+; 2,3-dihydroxicinnamic acid; 3-(2,3-Dihydroxyphenyl)propanoate; Dopamine; 2-deoxy-D-ribose; Ethanolamine; Ethanol; Fe3+; Folate; D-Fructose; Fumarate; galactitol; D-Glucosamine; D-glucose; D-gluconate; L-glutamine; Glycyl-L-asparagine; Glycyl-L-aspartate; glycine betaine; Glycerol; Glycerol 3-phosphate; Gly-Cys; Glycyl-L-glutamine; Glycyl-L-glutamate; Glycylleucine; Glycyl-L-methionine; Glycylphenylalanine; Glycylproline; Glycyl-L-tyrosine; Guanine; proton; Water; Hg2+; Hypoxanthine; L-isoleucine; Chicory inulin; potassium; L-lactate; L-leucine; L-lysine; L-malate; Maltose; Maltohexaose; maltotriose; D-Mannose; D-Methionine; L-methionine; L-methionyl-L-alanine; L-Methionine Sulfoxide; magnesium; Mn2+; D-Mannitol; Sodium; Nicotinate; Ammonium; Nitrite; Nitrate; O2; octadecanoate (n-C18:0); oxalate(2-); phenylacetate; Lead; L-phenylalanine; Protoheme; hydrogenphosphate; Propionate; Diphosphate; L-proline; Pyridoxamine; Pyridoxal; Pyridoxine; Pyruvate; D-ribose; Salicin; D-glucitol; Siroheme; sulfate; Spermidine; Serotonin; Succinate; Sucrose; Taurine; Thiamin; Trehalose; L-tryptophan; Tryptamine; thiosulfate(2-); L-tyrosine; Urea; L-valine; Zinc.

Genes: g.214743.CDS.5839, g.214743.CDS.5419, g.214743.CDS.1031, g.214743.CDS.2167, g.214743.CDS.2642, g.214743.CDS.602, g.214743.CDS.4136, g.214743.CDS.4337, g.214743.CDS.5434, g.214743.CDS.5216, g.214743.CDS.2281, g.214743.CDS.5019, g.214743.CDS.2279, g.214743.CDS.190, g.214743.CDS.2434, g.214743.CDS.3157, g.214743.CDS.2821, g.214743.CDS.3037, g.214743.CDS.1079, g.214743.CDS.4993, g.214743.CDS.3609, g.214743.CDS.1996, g.214743.CDS.5764, g.214743.CDS.567, g.214743.CDS.3343, g.214743.CDS.5925, g.214743.CDS.5808, g.214743.CDS.1369, g.214743.CDS.388, g.214743.CDS.2447, g.214743.CDS.5837, g.214743.CDS.5125, g.214743.CDS.5387, g.214743.CDS.5914, g.214743.CDS.5695, g.214743.CDS.5776, g.214743.CDS.945, g.214743.CDS.5577, g.214743.CDS.5944, g.214743.CDS.5831, g.214743.CDS.3008, g.214743.CDS.3523, g.214743.CDS.5069, g.214743.CDS.3583, g.214743.CDS.5565, g.214743.CDS.3276, g.214743.CDS.3524, g.214743.CDS.5638, g.214743.CDS.5583, g.214743.CDS.5269, g.214743.CDS.3844, g.214743.CDS.81, g.214743.CDS.3056, g.214743.CDS.5693, g.214743.CDS.2718, g.214743.CDS.3441, g.214743.CDS.5798, g.214743.CDS.5474, g.214743.CDS.1249, g.214743.CDS.115, g.214743.CDS.4964, g.214743.CDS.733, g.214743.CDS.1154, g.214743.CDS.5184, g.214743.CDS.550, g.214743.CDS.5867, g.214743.CDS.5789, g.214743.CDS.5729, g.214743.CDS.993, g.214743.CDS.1916, g.214743.CDS.4495, g.214743.CDS.1621, g.214743.CDS.43, g.214743.CDS.135, g.214743.CDS.3195, g.214743.CDS.4827, g.214743.CDS.3081, g.214743.CDS.1701, g.214743.CDS.5513, g.214743.CDS.660, g.214743.CDS.5332, g.214743.CDS.5297, g.214743.CDS.4376, g.214743.CDS.1277, g.214743.CDS.5543, g.214743.CDS.5622, g.214743.CDS.708, g.214743.CDS.3007, g.214743.CDS.1272, g.214743.CDS.5611, g.214743.CDS.4570, g.214743.CDS.92, g.214743.CDS.5506, g.214743.CDS.5085, g.214743.CDS.1525, g.214743.CDS.3474, g.214743.CDS.2179, g.214743.CDS.1606, g.214743.CDS.5020, g.214743.CDS.4820, g.214743.CDS.4713, g.214743.CDS.1318, g.214743.CDS.5392, g.214743.CDS.5685, g.214743.CDS.3845, g.214743.CDS.2621, g.214743.CDS.2176, g.214743.CDS.3563, g.214743.CDS.3893